Riboflavin metabolism in Propionispira raffinosivorans DSM 20765
Subsystem of EMBL GEMs Propionispira raffinosivorans DSM 20765, a genome-scale metabolic model of Propionispira raffinosivorans DSM 20765. It holds 3 reactions and 3 genes.
The model file names no subsystems; reactions are grouped by the subsystem or pathway that their identifiers have in BiGG, VMH, KEGG or MetaCyc, so a group may be only a fragment of its pathway.

reaction | equation | compartment | EC | gene rule | PMID
ACP1 FMN | FMN + H2O => Phosphate + Riboflavin | cytosol | 3.1.3.2 | WP_019554182.1 | -
GTP cyclohydrolase II | GTP + 3 H2O => Formate + 2 H+ + Diphosphate + 2 5 Diamino 6 hydroxy 4 5 phosphoribosylamino pyrimidine | cytosol | - | WP_019553109.1 | -
Diaminohydroxyphosphoribosylaminopyrimidine deaminase | H+ + H2O + 2 5 Diamino 6 hydroxy 4 5 phosphoribosylamino pyrimidine => 5-Amino-6-(5'-phosphoribosylamino)uracil + Ammonium | cytosol | - | WP_026329285.1 | -